AGORA2 Escherichia coli ERR2221318: Citric acid cycle
Organism: Escherichia coli ERR2221318
24 reactions and 31 genes.

1. aconitase (half-reaction A, Citrate hydro-lyase), EC 4.2.1.3
   Citrate <=> cis-Aconitate + H2O  (cytosol)
   Genes: ERR2221318.contigs.RAST.CDS.2039 or (ERR2221318.contigs.RAST.CDS.1637 and ERR2221318.contigs.RAST.CDS.1637)

2. aconitase (half-reaction B, Isocitrate hydro-lyase), EC 4.2.1.3
   cis-Aconitate + H2O <=> Isocitrate  (cytosol)
   Genes: ERR2221318.contigs.RAST.CDS.2039 or (ERR2221318.contigs.RAST.CDS.1637 and ERR2221318.contigs.RAST.CDS.1637)

3. isocitrate dehydrogenase NAD irreversible
   Isocitrate + NAD+ => 2-Oxoglutarate + CO2 + NADH  (cytosol)

4. isocitrate dehydrogenase (NADP), EC 1.1.1.42
   Isocitrate + NADP+ <=> 2-Oxoglutarate + CO2 + NADPH  (cytosol)

5. 2-oxoglutarate dehydrogenase, EC 1.2.4.2
   2-Oxoglutarate + H+ + Thiamine diphosphate => 3-Carboxy-1-hydroxypropyl-ThPP + CO2  (cytosol)
   Genes: ERR2221318.contigs.RAST.CDS.633 or ERR2221318.contigs.RAST.CDS.3935

6. 3-Carboxy-1-hydroxypropyl-ThPP:lipoamide, EC 1.2.4.2
   3-Carboxy-1-hydroxypropyl-ThPP + lipoamide <=> S-Succinyldihydrolipoamide + Thiamine diphosphate  (cytosol)
   Genes: ERR2221318.contigs.RAST.CDS.633 or ERR2221318.contigs.RAST.CDS.3935

7. Isocitrate lyase, EC 4.1.3.1
   Isocitrate => glyoxylate + Succinate  (cytosol)
   Genes: ERR2221318.contigs.RAST.CDS.684

8. succinate dehydrogenase, EC 1.3.5.2
   FAD + Succinate <=> FADH2 + Fumarate  (cytosol)
   Genes: ERR2221318.contigs.RAST.CDS.3939 or ERR2221318.contigs.RAST.CDS.3938 or (unknown gene and (ERR2221318.contigs.RAST.CDS.2288 or ERR2221318.contigs.RAST.CDS.3937 or ERR2221318.contigs.RAST.CDS.2237) and (ERR2221318.contigs.RAST.CDS.3936 or ERR2221318.contigs.RAST.CDS.2289)) or ERR2221318.contigs.RAST.CDS.2291 or ERR2221318.contigs.RAST.CDS.2290

9. fumarate reductase, EC 1.3.99.1
   Fumarate + Menaquinol 8 => Menaquinone 8 + Succinate  (cytosol)
   Genes: (ERR2221318.contigs.RAST.CDS.3937 or ERR2221318.contigs.RAST.CDS.2288 or ERR2221318.contigs.RAST.CDS.2237) or (ERR2221318.contigs.RAST.CDS.3939 and ERR2221318.contigs.RAST.CDS.2290 and ERR2221318.contigs.RAST.CDS.3938 and ERR2221318.contigs.RAST.CDS.2291 and unknown genes or ((ERR2221318.contigs.RAST.CDS.2237 or ERR2221318.contigs.RAST.CDS.2288 or ERR2221318.contigs.RAST.CDS.3937) and (ERR2221318.contigs.RAST.CDS.2289 or ERR2221318.contigs.RAST.CDS.3936))

10. Malate dehydrogenase (menaquinone 8 as acceptor), EC 1.1.5.4
   L-malate + Menaquinone 8 => Menaquinol 8 + Oxaloacetate  (cytosol)
   Genes: ERR2221318.contigs.RAST.CDS.2519

11. Malate Dehydrogenase, EC 1.1.1.299, 1.1.1.37
   L-malate + NAD+ <=> H+ + NADH + Oxaloacetate  (cytosol)
   Genes: ERR2221318.contigs.RAST.CDS.3113 or ERR2221318.contigs.RAST.CDS.2887

12. Oxaloacetate synthase, reversible, EC 2.3.3.1, 2.3.3.3, 4.1.3.7
   Citrate + CoA + H+ <=> Acetyl-CoA + H2O + Oxaloacetate  (cytosol)
   Genes: ERR2221318.contigs.RAST.CDS.3941

13. phosphoenolpyruvate carboxykinase, EC 4.1.1.49
   ATP + Oxaloacetate => ADP + CO2 + Phosphoenolpyruvate  (cytosol)

14. succinate dehydrogenase (irreversible), EC 1.3.5.2
   Ubiquinone-8 + Succinate => Fumarate + Ubiquinol-8  (cytosol)
   Genes: (ERR2221318.contigs.RAST.CDS.2237 or ERR2221318.contigs.RAST.CDS.3937 or ERR2221318.contigs.RAST.CDS.2288) or unknown genes and ERR2221318.contigs.RAST.CDS.2291 and ERR2221318.contigs.RAST.CDS.3938 and ERR2221318.contigs.RAST.CDS.2290 and ERR2221318.contigs.RAST.CDS.3939) or ((ERR2221318.contigs.RAST.CDS.2237 or ERR2221318.contigs.RAST.CDS.2288 or ERR2221318.contigs.RAST.CDS.3937) and (ERR2221318.contigs.RAST.CDS.2289 or ERR2221318.contigs.RAST.CDS.3936))

15. fumarate reductase, EC 1.3.99.1
   2-Demethylmenaquinol 8 + Fumarate => 2-Demethylmenaquinone 8 + Succinate  (cytosol)
   Genes: (ERR2221318.contigs.RAST.CDS.2237 or ERR2221318.contigs.RAST.CDS.3937 or ERR2221318.contigs.RAST.CDS.2288) or (ERR2221318.contigs.RAST.CDS.3938 and ERR2221318.contigs.RAST.CDS.2291 and unknown genes and ERR2221318.contigs.RAST.CDS.3939 and ERR2221318.contigs.RAST.CDS.2290) or ((ERR2221318.contigs.RAST.CDS.3937 or ERR2221318.contigs.RAST.CDS.2288 or ERR2221318.contigs.RAST.CDS.2237) and (ERR2221318.contigs.RAST.CDS.3936 or ERR2221318.contigs.RAST.CDS.2289))

16. succinyl-CoA synthetase (ADP-forming), EC 6.2.1.5
   ATP + CoA + Succinate <=> ADP + phosphate + Succinyl-CoA  (cytosol)
   Genes: (ERR2221318.contigs.RAST.CDS.3932 or ERR2221318.contigs.RAST.CDS.629) and (ERR2221318.contigs.RAST.CDS.630 or ERR2221318.contigs.RAST.CDS.3933)

17. succinyl-CoA:enzyme N6-(dihydrolipoyl)lysine S-succinyltransferase, irreversible
   dihydrolipoamide + Succinyl-CoA => S-Succinyldihydrolipoamide + CoA  (cytosol)
   Genes: ERR2221318.contigs.RAST.CDS.3934 or ERR2221318.contigs.RAST.CDS.632

18. fumarate reductase, EC 1.3.99.1
   Fumarate + Ubiquinol-8 => Ubiquinone-8 + Succinate  (cytosol)

19. Fumarase, EC 4.2.1.2
   Fumarate + H2O <=> L-malate  (cytosol)
   Genes: ERR2221318.contigs.RAST.CDS.4427 or ERR2221318.contigs.RAST.CDS.2323 or ERR2221318.contigs.RAST.CDS.4426

20. (S)-Malate:FAD oxidoreductase, irreversible
   FAD + L-malate => FADH2 + Oxaloacetate  (cytosol)
   Genes: ERR2221318.contigs.RAST.CDS.2519

21. Malate dehydrogenase (ubiquinone 8 as acceptor), EC 1.1.5.4
   L-malate + Ubiquinone-8 => Oxaloacetate + Ubiquinol-8  (cytosol)
   Genes: ERR2221318.contigs.RAST.CDS.2519

22. malic enzyme (NAD), EC 1.1.1.38
   L-malate + NAD+ => CO2 + NADH + Pyruvate  (cytosol)
   Genes: ERR2221318.contigs.RAST.CDS.196

23. Citrate Lyase, EC 4.1.3.6
   Citrate => Acetate + Oxaloacetate  (cytosol)
   Genes: ERR2221318.contigs.RAST.CDS.4029 or ERR2221318.contigs.RAST.CDS.4030 or ERR2221318.contigs.RAST.CDS.4028

24. succinate dehyrdogenase, EC 1.3.99.1
   FADH2 + Ubiquinone-8 <=> FAD + Ubiquinol-8  (cytosol)
   Genes: ((ERR2221318.contigs.RAST.CDS.2289 or ERR2221318.contigs.RAST.CDS.3936) and (ERR2221318.contigs.RAST.CDS.3937 or ERR2221318.contigs.RAST.CDS.2288 or ERR2221318.contigs.RAST.CDS.2237)) or ERR2221318.contigs.RAST.CDS.3939 or ERR2221318.contigs.RAST.CDS.3938

Genes: ERR2221318.contigs.RAST.CDS.633, ERR2221318.contigs.RAST.CDS.3935, ERR2221318.contigs.RAST.CDS.2039, ERR2221318.contigs.RAST.CDS.1637, ERR2221318.contigs.RAST.CDS.4029, ERR2221318.contigs.RAST.CDS.4030, ERR2221318.contigs.RAST.CDS.4028, ERR2221318.contigs.RAST.CDS.3937, ERR2221318.contigs.RAST.CDS.2288, ERR2221318.contigs.RAST.CDS.2237, ERR2221318.contigs.RAST.CDS.3939, ERR2221318.contigs.RAST.CDS.2290, ERR2221318.contigs.RAST.CDS.3938, ERR2221318.contigs.RAST.CDS.2291, ERR2221318.contigs.RAST.CDS.2289, ERR2221318.contigs.RAST.CDS.3936, ERR2221318.contigs.RAST.CDS.4427, ERR2221318.contigs.RAST.CDS.2323, ERR2221318.contigs.RAST.CDS.4426, ERR2221318.contigs.RAST.CDS.684, ERR2221318.contigs.RAST.CDS.2519, ERR2221318.contigs.RAST.CDS.3113, ERR2221318.contigs.RAST.CDS.2887, ERR2221318.contigs.RAST.CDS.196, ERR2221318.contigs.RAST.CDS.3941, ERR2221318.contigs.RAST.CDS.3932, ERR2221318.contigs.RAST.CDS.629, ERR2221318.contigs.RAST.CDS.630, ERR2221318.contigs.RAST.CDS.3933, ERR2221318.contigs.RAST.CDS.3934, ERR2221318.contigs.RAST.CDS.632